EIF5A hypusination in Morella rubra

Class: Protein modification. Proteins placed by automatic annotation (unreviewed entries).

Member: deoxyhypusine monooxygenase (EC 1.14.99.29). Genes: CJ030_MR6G026949 (A0A6A1V814)
  [eIF5A protein]-deoxyhypusine + AH2 + O2 = [eIF5A protein]-hypusine + A + H2O [RHEA:14101]
